Pathway: Thiamine metabolism - Alicyclobacillus mengziensis
KEGG pathway afx00730
Organism: Alicyclobacillus mengziensis (Prokaryotes > Bacteria > Bacilli > Alicyclobacillus)
Derived from the reference map by orthology, which does not show that the pathway is active here.
Class: Metabolism > Metabolism of cofactors and vitamins

[Thiamine salvage pathway, HMP/HET => TMP (module M00899, complete in this genome)]
Step 1: 5-(2-Hydroxyethyl)-4-methylthiazole => 4-Methyl-5-(2-phosphooxyethyl)thiazole. ATP + 5-(2-Hydroxyethyl)-4-methylthiazole <=> ADP + 4-Methyl-5-(2-phosphooxyethyl)thiazole (R04448, EC 2.7.1.50). Catalysed by hydroxyethylthiazole kinase: thiM (JZ786_18815).
Step 2: New starting compound: 4-Amino-5-hydroxymethyl-2-methylpyrimidine => 4-Amino-2-methyl-5-(phosphooxymethyl)pyrimidine. ATP + 4-Amino-5-hydroxymethyl-2-methylpyrimidine <=> ADP + 4-Amino-2-methyl-5-(phosphooxymethyl)pyrimidine (R03471, EC 2.7.1.49). Catalysed by hydroxymethylpyrimidine/phosphomethylpyrimidine kinase: thiD (JZ786_01845).
Step 3: 4-Amino-2-methyl-5-(phosphooxymethyl)pyrimidine => 4-Amino-5-hydroxymethyl-2-methylpyrimidine diphosphate. ATP + 4-Amino-2-methyl-5-(phosphooxymethyl)pyrimidine <=> ADP + 4-Amino-5-hydroxymethyl-2-methylpyrimidine diphosphate (R04509, EC 2.7.4.7). Catalysed by hydroxymethylpyrimidine/phosphomethylpyrimidine kinase: thiD.
Step 4: 4-Amino-5-hydroxymethyl-2-methylpyrimidine diphosphate + 4-Methyl-5-(2-phosphooxyethyl)thiazole => Thiamin monophosphate. 4-Amino-5-hydroxymethyl-2-methylpyrimidine diphosphate + 4-Methyl-5-(2-phosphooxyethyl)thiazole <=> Diphosphate + Thiamin monophosphate (R03223, EC 2.5.1.3). Catalysed by thiamine-phosphate pyrophosphorylase: thiE (JZ786_18810).

[Thiamine biosynthesis, prokaryotes, AIR (+ DXP/glycine) => TMP/TPP (module M00895, partly present)]
Step 1: Sulfur-carrier protein => Adenylyl-[sulfur-carrier protein]. Reaction R07459. No gene is listed for this step.
Step 2: Adenylyl-[sulfur-carrier protein] => Thiocarboxy-[sulfur-carrier protein]. [Enzyme]-S-sulfanylcysteine + Adenylyl-[sulfur-carrier protein] + Reduced acceptor <=> AMP + Thiocarboxy-[sulfur-carrier protein] + [Enzyme]-cysteine + Acceptor (R07461, EC 2.8.1.4). Catalysed by tRNA uracil 4-sulfurtransferase: thiI (JZ786_11425).
Step 3: New starting compound: Glycine => Iminoglycine. Glycine + Oxygen <=> Iminoglycine + Hydrogen peroxide (R07463, EC 1.4.3.19). Catalysed by glycine oxidase: thiO (JZ786_01825).
Step 4: 1-Deoxy-D-xylulose 5-phosphate + Iminoglycine + Thiocarboxy-[sulfur-carrier protein] => 2-[(2R,5Z)-2-Carboxy-4-methylthiazol-5(2H)-ylidene]ethyl phosphate. 1-Deoxy-D-xylulose 5-phosphate + Iminoglycine + Thiocarboxy-[sulfur-carrier protein] <=> 2-[(2R,5Z)-2-Carboxy-4-methylthiazol-5(2H)-ylidene]ethyl phosphate + Sulfur-carrier protein + 2 H2O (R10247, EC 2.8.1.10). Catalysed by thiazole synthase: JZ786_01815.
Step 5: 2-[(2R,5Z)-2-Carboxy-4-methylthiazol-5(2H)-ylidene]ethyl phosphate <=> 2-(2-Carboxy-4-methylthiazol-5-yl)ethyl phosphate (R09977, EC 5.3.99.10). Catalysed by thiazole tautomerase (transcriptional regulator TenI): JZ786_01830.
Step 6: New starting compound: Aminoimidazole ribotide => 4-Amino-2-methyl-5-(phosphooxymethyl)pyrimidine. Reaction R03472. No gene is listed for this step.
Step 7: 4-Amino-2-methyl-5-(phosphooxymethyl)pyrimidine => 4-Amino-5-hydroxymethyl-2-methylpyrimidine diphosphate. Reaction R04509 (thiD), as in step 3 of module M00899.
Step 8: 4-Amino-5-hydroxymethyl-2-methylpyrimidine diphosphate + 2-(2-Carboxy-4-methylthiazol-5-yl)ethyl phosphate => Thiamin monophosphate. 4-Amino-5-hydroxymethyl-2-methylpyrimidine diphosphate + 2-(2-Carboxy-4-methylthiazol-5-yl)ethyl phosphate <=> Thiamin monophosphate + Diphosphate + CO2 (R10712, EC 2.5.1.3). Catalysed by thiamine-phosphate pyrophosphorylase: thiE.
Step 9: Thiamin monophosphate => Thiamin diphosphate. ATP + Thiamin monophosphate <=> ADP + Thiamin diphosphate (R00617, EC 2.7.4.16). Catalysed by thiamine-monophosphate kinase: thiL (JZ786_21655).

[Further reactions]
- Thiamin monophosphate => Thiamine. Thiamin monophosphate + H2O <=> Thiamine + Orthophosphate (R02135, EC 3.1.3.100). Catalysed by ribosome biogenesis GTPase / thiamine phosphate phosphatase: rsgA (JZ786_03540), rsgA (JZ786_11755).
- Thiamin diphosphate => Thiamin monophosphate. Thiamin diphosphate + H2O <=> Thiamin monophosphate + Orthophosphate (R00615, EC 3.6.1.-). Catalysed by ribosome biogenesis GTPase / thiamine phosphate phosphatase: rsgA.
- Thiamin diphosphate => Thiamin triphosphate. Thiamin diphosphate + ADP <=> Thiamin triphosphate + AMP (R11319, EC 2.7.4.3). Catalysed by adenylate kinase: JZ786_02985.
- Thiamine => 4-Amino-5-hydroxymethyl-2-methylpyrimidine + 5-(2-Hydroxyethyl)-4-methylthiazole. Thiamine + H2O <=> 4-Amino-5-hydroxymethyl-2-methylpyrimidine + 5-(2-Hydroxyethyl)-4-methylthiazole + H+ (R02133, EC 3.5.99.2). Catalysed by thiaminase (transcriptional activator TenA): tenA (JZ786_01840).
- 4-Amino-5-aminomethyl-2-methylpyrimidine => 4-Amino-5-hydroxymethyl-2-methylpyrimidine. 4-Amino-5-aminomethyl-2-methylpyrimidine + H2O <=> 4-Amino-5-hydroxymethyl-2-methylpyrimidine + Ammonia (R09993, EC 3.5.99.2). Catalysed by thiaminase (transcriptional activator TenA): tenA.
- D-Glyceraldehyde 3-phosphate + Pyruvate => 1-Deoxy-D-xylulose 5-phosphate. Pyruvate + D-Glyceraldehyde 3-phosphate <=> 1-Deoxy-D-xylulose 5-phosphate + CO2 (R05636, EC 2.2.1.7). Catalysed by 1-deoxy-D-xylulose-5-phosphate synthase: JZ786_15130.
- [Enzyme]-cysteine + L-Cysteine => [Enzyme]-S-sulfanylcysteine. [Enzyme]-cysteine + L-Cysteine <=> [Enzyme]-S-sulfanylcysteine + L-Alanine (R07460, EC 2.8.1.7). Catalysed by cysteine desulfurase: JZ786_11420, JZ786_16715.

[Modules complete in this genome]
- Thiamine salvage pathway, HMP/HET => TMP (M00899)
